Organism: Triticum turgidum
Source: MapMan bin assignment (PLAZA 5.0)

Genes assigned to this bin (17):
TRITD3Bv1G241230, TRITD1Bv1G172170, TRITD1Bv1G006740, TRITD5Bv1G228230, TRITD3Av1G249700, TRITD1Av1G184120, TRITD3Bv1G185820, TRITD4Bv1G127830, TRITD5Av1G110740, TRITD1Bv1G105190, TRITD5Av1G228990, TRITD3Av1G205080, TRITD1Av1G104550, TRITD5Bv1G092110, TRITD4Av1G043240, TRITD3Av1G282820, TRITD4Av1G263080

MapMan bin: Protein homeostasis > ubiquitin-proteasome system > ubiquitin-fold protein conjugation > ubiquitin conjugation (ubiquitylation) > ubiquitin-ligase E3 activities > RING-domain E3 ligase activities > RING-H2-class ligase activities > BTL-subclass ligase
Identifier: 19.2.2.1.4.3.3.2
Parent bin: Protein homeostasis > ubiquitin-proteasome system > ubiquitin-fold protein conjugation > ubiquitin conjugation (ubiquitylation) > ubiquitin-ligase E3 activities > RING-domain E3 ligase activities > RING-H2-class ligase activities
